L-leucine biosynthesis in Salibaculum griseiflavum

Class: Amino-acid biosynthesis. Proteins placed by automatic annotation (unreviewed entries).

Sub-pathway: L-leucine from 3-methyl-2-oxobutanoate
Step 1 of 4: 2-isopropylmalate synthase (EC 2.3.3.13). Genes: leuA (DFK10_04845, A0A2V1P858)
  3-methyl-2-oxobutanoate + acetyl-CoA + H2O = (2S)-2-isopropylmalate + CoA + H(+) [RHEA:21524]
Step 2 of 4: 3-isopropylmalate dehydratase (EC 4.2.1.33). Genes: leuD (DFK10_00280, A0A2V1P7G3), leuC (DFK10_00275, A0A2V1P9E7)
  (2R,3S)-3-isopropylmalate = (2S)-2-isopropylmalate [RHEA:32287]
Step 3 of 4: 3-isopropylmalate dehydrogenase (EC 1.1.1.85). Genes: leuB (DFK10_00300, A0A2V1PAV9)
  (2R,3S)-3-isopropylmalate + NAD(+) = 4-methyl-2-oxopentanoate + CO2 + NADH [RHEA:32271]
Step 4 of 4: branched-chain-amino-acid transaminase (EC 2.6.1.42). Genes: ilvE (DFK10_11795, A0A2V1P1P4)
  L-isoleucine + 2-oxoglutarate = (S)-3-methyl-2-oxopentanoate + L-glutamate [RHEA:24801]
  L-leucine + 2-oxoglutarate = 4-methyl-2-oxopentanoate + L-glutamate [RHEA:18321]
  L-valine + 2-oxoglutarate = 3-methyl-2-oxobutanoate + L-glutamate [RHEA:24813]
